Glutathione biosynthesis in Fonsecaea multimorphosa CBS 102226

Class: Sulfur metabolism. Proteins placed by automatic annotation (unreviewed entries).

Sub-pathway: glutathione from L-cysteine and L-glutamate
Step 1 of 2: glutamate--cysteine ligase (EC 6.3.2.2). Genes: Z520_11943 (A0A0D2GS66), Z520_05859 (A0A0D2KPC6)
  L-cysteine + L-glutamate + ATP = gamma-L-glutamyl-L-cysteine + ADP + phosphate + H(+) [RHEA:13285]
Step 2 of 2: glutathione synthase (EC 6.3.2.3). Genes: Z520_06278 (A0A0D2KN92)
  gamma-L-glutamyl-L-cysteine + glycine + ATP = glutathione + ADP + phosphate + H(+) [RHEA:13557]

Not placed at a step:
Other members. Genes: Z520_06998 (A0A0D2IKI3)
